AGORA2 Campylobacter coli YH501: Heme synthesis
Organism: Campylobacter coli YH501
8 reactions and 7 genes.

1. Ferrochelatase, Cytosol (FCLTc)
   Fe2+ + Protoporphyrin → 2 H+ + Protoheme  (cytosol)
   Genes: Campylobacter_coli_YH501__.RAST.CDS.1254

2. glutamate-1-semialdehyde aminotransferase (G1SAT), EC 5.4.3.8
   L-Glutamate 1-semialdehyde ⇌ 5-Amino-4-oxopentanoate  (cytosol)
   Genes: Campylobacter_coli_YH501__.RAST.CDS.949

3. Porphobilinogen Synthase (PPBNGS), EC 4.2.1.24
   2 5-Amino-4-oxopentanoate → 2 H2O + H+ + Porphobilinogen  (cytosol)
   Genes: Campylobacter_coli_YH501__.RAST.CDS.816

4. Hydroxymethylbilane Synthase (HMBS), EC 2.5.1.61, 4.3.1.8
   H2O + 4 Porphobilinogen → Hydroxymethylbilane + 4 Ammonium  (cytosol)
   Genes: Campylobacter_coli_YH501__.RAST.CDS.1213

5. Uroporphyrinogen-Iii Synthase (UPP3S), EC 4.2.1.75
   Hydroxymethylbilane → H2O + Uroporphyrinogen III  (cytosol)
   Genes: Campylobacter_coli_YH501__.RAST.CDS.716

6. Uroporphyrinogen Decarboxylase (Uroporphyrinogen Iii) (UPPDC1), EC 4.1.1.37
   4 H+ + Uroporphyrinogen III → 4 CO2 + Coproporphyrinogen III  (cytosol)
   Genes: Campylobacter_coli_YH501__.RAST.CDS.538

7. Coproporphyrinogen Oxidase (O2 Required) (CPPPGO), EC 1.3.3.3
   Coproporphyrinogen III + 2 H+ + O2 → 2 CO2 + 2 H2O + Protoporphyrinogen IX  (cytosol)
   Genes: Campylobacter_coli_YH501__.RAST.CDS.501

8. uroporphyrinogen decarboxylase (uroporphyrinogen I) (UPPDC2b), EC 4.1.1.37
   UroporphyrinogenI + 4 H+ → 4 CO2 + Coproporphyrinogen I  (cytosol)
   Genes: Campylobacter_coli_YH501__.RAST.CDS.538

Genes: Campylobacter_coli_YH501__.RAST.CDS.501, Campylobacter_coli_YH501__.RAST.CDS.1254, Campylobacter_coli_YH501__.RAST.CDS.949, Campylobacter_coli_YH501__.RAST.CDS.1213, Campylobacter_coli_YH501__.RAST.CDS.816, Campylobacter_coli_YH501__.RAST.CDS.716, Campylobacter_coli_YH501__.RAST.CDS.538